Organism: Metschnikowia pulcherrima. Proteins placed by automatic annotation (unreviewed entries).

Member. Genes: HF325_003622 (A0A8H7GTE4)
  ATP + H2O = ADP + phosphate + H(+) [RHEA:13065]
Other members. Genes: MEF1 (HF325_000639, A0A8H7GYQ2)

Pathway: polypeptide chain elongation (protein biosynthesis) in Metschnikowia pulcherrima.
